Pathway: Valine, leucine and isoleucine degradation - Geoalkalibacter subterraneus
KEGG pathway gsb00280
Organism: Geoalkalibacter subterraneus (Prokaryotes > Bacteria > Thermodesulfobacteriota > Geoalkalibacter)
Genes are placed on KEGG's reference pathway by orthology. The organism may not use every step.
Class: Metabolism > Amino acid metabolism

Propanoyl-CoA metabolism, propanoyl-CoA => succinyl-CoA (module M00741, partly present):
1) Propanoyl-CoA => (S)-Methylmalonyl-CoA. Reaction R01859. No gene is listed for this step.
2) (S)-Methylmalonyl-CoA <=> (R)-Methylmalonyl-CoA. (R)-Methylmalonyl-CoA <=> (S)-Methylmalonyl-CoA (R02765, EC 5.1.99.1). Catalysed by methylmalonyl-CoA/ethylmalonyl-CoA epimerase: GSUB_15885.
3) (R)-Methylmalonyl-CoA <=> Succinyl-CoA (R00833, EC 5.4.99.2). Catalysed by methylmalonyl-CoA mutase: GSUB_15900.

Further reactions:
- L-Leucine <=> 4-Methyl-2-oxopentanoate. L-Leucine + 2-Oxoglutarate <=> 4-Methyl-2-oxopentanoate + L-Glutamate (R01090, EC 2.6.1.42). Catalysed by branched-chain amino acid aminotransferase: GSUB_01955, GSUB_04405.
- Enzyme N6-(dihydrolipoyl)lysine => Enzyme N6-(lipoyl)lysine. Enzyme N6-(dihydrolipoyl)lysine + NAD+ <=> Enzyme N6-(lipoyl)lysine + NADH + H+ (R07618, EC 1.8.1.4). Catalysed by dihydrolipoyl dehydrogenase: GSUB_12350.
- (S)-2-Methylbutanoyl-CoA => 2-Methylbut-2-enoyl-CoA. (S)-2-Methylbutanoyl-CoA + Acceptor <=> 2-Methylbut-2-enoyl-CoA + Reduced acceptor (R03172, EC 1.3.8.1). Catalysed by butyryl-CoA dehydrogenase: GSUB_09575.
- Acetyl-CoA <=> Acetoacetyl-CoA. 2 Acetyl-CoA <=> CoA + Acetoacetyl-CoA (R00238, EC 2.3.1.9). Catalysed by acetyl-CoA C-acetyltransferase: GSUB_09590.
- 2-Methylpropanoyl-CoA => 2-Methylprop-2-enoyl-CoA. 2-Methylpropanoyl-CoA + Acceptor <=> 2-Methylprop-2-enoyl-CoA + Reduced acceptor (R02661, EC 1.3.8.1). Catalysed by butyryl-CoA dehydrogenase: GSUB_09575.
- L-Valine <=> 3-Methyl-2-oxobutanoic acid. L-Valine + 2-Oxoglutarate <=> 3-Methyl-2-oxobutanoic acid + L-Glutamate (R01214, EC 2.6.1.42). Catalysed by branched-chain amino acid aminotransferase: GSUB_01955, GSUB_04405.
- L-Isoleucine <=> (S)-3-Methyl-2-oxopentanoic acid. L-Isoleucine + 2-Oxoglutarate <=> (S)-3-Methyl-2-oxopentanoic acid + L-Glutamate (R02199, EC 2.6.1.42). Catalysed by branched-chain amino acid aminotransferase: GSUB_01955, GSUB_04405.
